Glutamate biosynthesis I

Organism: Eragrostis curvula
Source: Plant Reactome R-ECU-1119596; GO: L-glutamate biosynthetic process (GO:0097054)

Inferred computationally, by protein orthology, from the curated rice pathway; names of forms and residue numbers follow that pathway's proteins.

Part of: Amino acid biosynthesis

Steps:

(1) glutamate synthase (NADPH)
Equation: L-Gln + 2OG + NADPH + H+ => 2 L-Glu + NADP+
Location: plastid stroma
Enzyme or catalyst: glutamate synthase (NADPH) [cytosol], glutamate synthase (NADPH) activity (EC 1.4.1.13)
Where:
  L-Gln = L-glutamine zwitterion
  2OG = 2-oxoglutarate(2-)
  L-Glu = L-glutamate(1-)
  glutamate synthase (NADPH) = any of EJB05_38349, EJB05_04161, Homologues of hydroxyacid oxidase 1 (LOC_OS07G05820.1)
  Homologues of hydroxyacid oxidase 1 (LOC_OS07G05820.1) = any of EJB05_50372, EJB05_14907

Participating genes (4): EJB05_04161, EJB05_14907, EJB05_38349, EJB05_50372